Organism: Microsporum canis CBS 113480. Proteins placed by automatic annotation (unreviewed entries).

Sub-pathway: L-serine from 3-phospho-D-glycerate
Step 1 of 3: phosphoglycerate dehydrogenase (EC 1.1.1.95). Genes: MCYG_08650 (C5G128)
  (2R)-3-phosphoglycerate + NAD(+) = 3-phosphooxypyruvate + NADH + H(+) [RHEA:12641]
Step 1 of 3: phosphoglycerate dehydrogenase (EC 1.1.1.95); 2-oxoglutarate reductase (EC 1.1.1.399). Genes: MCYG_01932 (C5FID3)
  (2R)-3-phosphoglycerate + NAD(+) = 3-phosphooxypyruvate + NADH + H(+) [RHEA:12641]
  (R)-2-hydroxyglutarate + NAD(+) = 2-oxoglutarate + NADH + H(+) [RHEA:49612]
Step 2 of 3: phosphoserine transaminase (EC 2.6.1.52). Genes: MCYG_05388 (C5FRR6)
  O-phospho-L-serine + 2-oxoglutarate = 3-phosphooxypyruvate + L-glutamate [RHEA:14329]
  4-(phosphooxy)-L-threonine + 2-oxoglutarate = (R)-3-hydroxy-2-oxo-4-phosphooxybutanoate + L-glutamate [RHEA:16573]

Not placed at a step:
Other members. Genes: MCYG_08113 (C5FZJ1)

Pathway: L-serine biosynthesis (amino-acid biosynthesis) in Microsporum canis CBS 113480.
